L-arginine degradation via ADI pathway in Corynebacterium endometrii

Class: Amino-acid degradation. Proteins placed by automatic annotation (unreviewed entries).

Sub-pathway: carbamoyl phosphate from L-arginine
Step 1 of 2: arginine deiminase (EC 3.5.3.6). Genes: arcA (CENDO_00445, A0A4P7QDE7)
  L-arginine + H2O = L-citrulline + NH4(+) [RHEA:19597]
